Organism: Rattus norvegicus (translated from human by orthology)
Evidence: text mining, prediction, high-throughput screens or automatic expansion of pathway diagrams; not curated as such by hand

Text-mined or predicted regulation:
1. Rps6ka3 acts on [this gene product] [NetworKIN; PMID 17570479]
2. Tal1 induces transcription of [this gene product] [ENCODE-proximal, ExTRI; PMID 19799863]
3. Transcription factors without a cited paper, each regulates transcription of [this gene product]: A0A8I5ZMQ8, Esr1, Tfap2c [PAZAR, DoRothEA confidence D]; Gata2 [ENCODE-proximal]

Target: Epb42
Identifier: A6HPL9